Carbon fixation pathways in prokaryotes - Mycobacterium saskatchewanense
KEGG pathway msak00720
Organism: Mycobacterium saskatchewanense (Prokaryotes > Bacteria > Actinomycetota > Mycobacterium)
Genes are placed on KEGG's reference pathway by orthology. The organism may not use every step.
Class: Metabolism > Energy metabolism

Phosphate acetyltransferase-acetate kinase pathway, acetyl-CoA => acetate (module M00579, complete in this genome)
1) Acetyl-CoA <=> Acetyl phosphate. Acetyl-CoA + Orthophosphate <=> CoA + Acetyl phosphate (R00230, EC 2.3.1.8). Catalysed by phosphate acetyltransferase: pta (MSAS_40230).
2) Acetyl phosphate <=> Acetate. ATP + Acetate <=> ADP + Acetyl phosphate (R00315, EC 2.7.2.1). Catalysed by acetate kinase: ackA (MSAS_40220).

Reductive citrate cycle (Arnon-Buchanan cycle) (module M00173, partly present)
1) Acetyl-CoA => Pyruvate. 2 Reduced ferredoxin + Acetyl-CoA + CO2 + 2 H+ <=> 2 Oxidized ferredoxin + Pyruvate + CoA (R01196, EC 1.2.7.11). Catalysed by 2-oxoglutarate/2-oxoacid ferredoxin oxidoreductase subunit alpha: MSAS_16660; 2-oxoglutarate/2-oxoacid ferredoxin oxidoreductase subunit beta: korB (MSAS_16650).
2) Pyruvate => Phosphoenolpyruvate. ATP + Pyruvate + H2O <=> AMP + Phosphoenolpyruvate + Orthophosphate (R00199, EC 2.7.9.2). Catalysed by pyruvate, water dikinase: ppsA (MSAS_49980). Alternatively: ATP + Pyruvate + Orthophosphate <=> AMP + Phosphoenolpyruvate + Diphosphate (R00206, EC 2.7.9.1). Catalysed by pyruvate, orthophosphate dikinase: ppdK (MSAS_21830).
3) Phosphoenolpyruvate => Oxaloacetate. Orthophosphate + Oxaloacetate <=> H2O + Phosphoenolpyruvate + CO2 (R00345, EC 4.1.1.31). Catalysed by phosphoenolpyruvate carboxylase: ppc (MSAS_02110).
  Alternative to steps 2-3: Pyruvate => Oxaloacetate. ATP + Pyruvate + HCO3- <=> ADP + Orthophosphate + Oxaloacetate (R00344, EC 6.4.1.1). Catalysed by pyruvate carboxylase: MSAS_21760.
4) Oxaloacetate => (S)-Malate. (S)-Malate + NAD+ <=> Oxaloacetate + NADH + H+ (R00342, EC 1.1.1.37). Catalysed by malate dehydrogenase: mdh (MSAS_20490).
5) (S)-Malate <=> Fumarate. (S)-Malate <=> Fumarate + H2O (R01082, EC 4.2.1.2). Catalysed by fumarate hydratase, class II: fumC (MSAS_22290).
6) Fumarate <=> Succinate. Quinone + Succinate <=> Hydroquinone + Fumarate (R02164, EC 1.3.5.1). Catalysed by succinate dehydrogenase flavoprotein subunit: sdhA (MSAS_47170), MSAS_38390; succinate dehydrogenase iron-sulfur subunit: sdhB (MSAS_47160), MSAS_38380; succinate dehydrogenase cytochrome b subunit: sdhC (MSAS_47190); succinate dehydrogenase membrane anchor subunit: sdhD (MSAS_47180).
7) Succinate => Succinyl-CoA. ATP + Succinate + CoA <=> ADP + Orthophosphate + Succinyl-CoA (R00405, EC 6.2.1.5). Catalysed by succinyl-CoA synthetase alpha subunit: sucD (MSAS_24390); succinyl-CoA synthetase beta subunit: sucC (MSAS_24400).
8) Succinyl-CoA => 2-Oxoglutarate. 2 Reduced ferredoxin + Succinyl-CoA + CO2 + 2 H+ <=> 2 Oxidized ferredoxin + 2-Oxoglutarate + CoA (R01197, EC 1.2.7.11, 1.2.7.3). Catalysed by 2-oxoglutarate/2-oxoacid ferredoxin oxidoreductase subunit alpha: MSAS_16660; 2-oxoglutarate/2-oxoacid ferredoxin oxidoreductase subunit beta: korB.
9) 2-Oxoglutarate => Isocitrate. Isocitrate + NADP+ <=> 2-Oxoglutarate + CO2 + NADPH + H+ (R00267, EC 1.1.1.42). Catalysed by isocitrate dehydrogenase: icd2 (MSAS_47040), icd (MSAS_47050).
10) Isocitrate => cis-Aconitate. Isocitrate <=> cis-Aconitate + H2O (R01900, EC 4.2.1.3). Catalysed by aconitate hydratase: acn (MSAS_02430).
11) cis-Aconitate => Citrate. Citrate <=> cis-Aconitate + H2O (R01325, EC 4.2.1.3). Catalysed by aconitate hydratase: acn.
12) Citrate => (3S)-Citryl-CoA. Reaction R01322. No gene is listed for this step.
13) (3S)-Citryl-CoA => Oxaloacetate + Acetyl-CoA. Reaction R00354. No gene is listed for this step.

Further reactions
  3-Hydroxypropionyl-CoA => Propenoyl-CoA. 3-Hydroxypropionyl-CoA <=> Propenoyl-CoA + H2O (R03045, EC 4.2.1.116). Catalysed by 3-hydroxypropionyl-coenzyme A dehydratase: MSAS_45100.
  (S)-Methylmalonyl-CoA => (R)-Methylmalonyl-CoA. (R)-Methylmalonyl-CoA <=> (S)-Methylmalonyl-CoA (R02765, EC 5.1.99.1). Catalysed by methylmalonyl-CoA/ethylmalonyl-CoA epimerase: mce (MSAS_19370).
  (R)-Methylmalonyl-CoA <=> Succinyl-CoA (R00833, EC 5.4.99.2). Catalysed by methylmalonyl-CoA mutase: mutA (MSAS_02770), mutB (MSAS_02780); methylmalonyl-CoA mutase, N-terminal domain: MSAS_26770; methylmalonyl-CoA mutase, C-terminal domain: MSAS_26760.
  2-Methylfumaryl-CoA <=> 3-Methylfumaryl-CoA (R09283, EC 5.4.1.3). Catalysed by 2-methylfumaryl-CoA isomerase: MSAS_19040.
  3-Methylfumaryl-CoA => (3S)-Citramalyl-CoA. 3-Methylfumaryl-CoA + H2O <=> (3S)-Citramalyl-CoA (R09282, EC 4.2.1.153). Catalysed by 3-methylfumaryl-CoA hydratase: MSAS_56260.
  Acetoacetyl-CoA => Acetyl-CoA. 2 Acetyl-CoA <=> CoA + Acetoacetyl-CoA (R00238, EC 2.3.1.9). Catalysed by acetyl-CoA C-acetyltransferase: MSAS_07400, MSAS_15540, MSAS_15730, MSAS_15750, MSAS_19050, fadA4 (MSAS_19360), fadA3 (MSAS_22520), MSAS_24380, MSAS_25030, fadA_1 (MSAS_25580), ltp3 (MSAS_28650), fadA5 (MSAS_28880), fadA6 (MSAS_28990), fadA2 (MSAS_38330), MSAS_43380, MSAS_43470.
  10-Formyltetrahydrofolate => 5,10-Methenyltetrahydrofolate. 5,10-Methenyltetrahydrofolate + H2O <=> 10-Formyltetrahydrofolate + H+ (R01655, EC 3.5.4.9). Catalysed by methylenetetrahydrofolate dehydrogenase (NADP+) / methenyltetrahydrofolate cyclohydrolase: folD (MSAS_46830).
  5,10-Methenyltetrahydrofolate => 5,10-Methylenetetrahydrofolate. 5,10-Methylenetetrahydrofolate + NADP+ <=> 5,10-Methenyltetrahydrofolate + NADPH (R01220, EC 1.5.1.5). Catalysed by methylenetetrahydrofolate dehydrogenase (NADP+) / methenyltetrahydrofolate cyclohydrolase: folD.
  Acetate => Acetyl-CoA. ATP + Acetate + CoA <=> AMP + Diphosphate + Acetyl-CoA (R00235, EC 6.2.1.1). Catalysed by acetyl-CoA synthetase: acsA_2 (MSAS_49780), acsA_1 (MSAS_30230).

Modules complete in this genome
  Phosphate acetyltransferase-acetate kinase pathway, acetyl-CoA => acetate (M00579)
